A KEGG organism pathway
Organism: Psychrobacillus glaciei (Prokaryotes > Bacteria > Bacilli > Psychrobacillus)
Genes are placed on KEGG's reference pathway by orthology. The organism may not use every step.

Reactions:
  L-Aspartate => 4-Phospho-L-aspartate. ATP + L-Aspartate <=> ADP + 4-Phospho-L-aspartate (R00480, EC 2.7.2.4). Catalysed by aspartate kinase: PB01_16210, PB01_05675, PB01_12695.
  Pyruvate + L-Aspartate 4-semialdehyde => (2S,4S)-4-Hydroxy-2,3,4,5-tetrahydrodipicolinate. L-Aspartate 4-semialdehyde + Pyruvate <=> (2S,4S)-4-Hydroxy-2,3,4,5-tetrahydrodipicolinate + H2O (R10147, EC 4.3.3.7). Catalysed by 4-hydroxy-tetrahydrodipicolinate synthase: hpaI (PB01_19020), PB01_06930.
  (2S,4S)-4-Hydroxy-2,3,4,5-tetrahydrodipicolinate => 2,3,4,5-Tetrahydrodipicolinate. 2,3,4,5-Tetrahydrodipicolinate + NAD+ + H2O <=> (2S,4S)-4-Hydroxy-2,3,4,5-tetrahydrodipicolinate + NADH + H+ (R04198, EC 1.17.1.8). Catalysed by 4-hydroxy-tetrahydrodipicolinate reductase: PB01_07690.
  (2S,4S)-4-Hydroxy-2,3,4,5-tetrahydrodipicolinate => 2,3,4,5-Tetrahydrodipicolinate. 2,3,4,5-Tetrahydrodipicolinate + NADP+ + H2O <=> (2S,4S)-4-Hydroxy-2,3,4,5-tetrahydrodipicolinate + NADPH + H+ (R04199, EC 1.17.1.8). Catalysed by 4-hydroxy-tetrahydrodipicolinate reductase: PB01_07690.

Other genes on the map:
  PB01_06925: aspartate-semialdehyde dehydrogenase [K00133; EC 1.2.1.11]

The pathway described above: Monobactam biosynthesis - Psychrobacillus glaciei
KEGG pathway psyo00261
Class: Metabolism > Biosynthesis of other secondary metabolites
